Dimethylallyl diphosphate biosynthesis in Capnocytophaga leadbetteri

Class: Isoprenoid biosynthesis. Proteins placed by automatic annotation (unreviewed entries).

Other members. Genes: CGC53_11040 (A0A250FCM6)
